# Valine, leucine and isoleucine biosynthesis - Gluconobacter sphaericus
KEGG pathway gsp00290
Organism: Gluconobacter sphaericus (Prokaryotes > Bacteria > Alphaproteobacteria > Gluconobacter)
Projected from a reference pathway through KEGG orthologs, so not all of it need apply to this organism.
Class: Metabolism > Amino acid metabolism

Valine/isoleucine biosynthesis, pyruvate => valine / 2-oxobutanoate => isoleucine (module M00019, complete in this genome):
Step 1: Pyruvate => (S)-2-Acetolactate. (S)-2-Acetolactate + CO2 <=> 2 Pyruvate (R00226, EC 2.2.1.6). Catalysed by acetolactate synthase I/II/III large subunit: ilvB (IGS75_06100); acetolactate synthase I/III small subunit: ilvN (IGS75_06105).
Step 2: (S)-2-Acetolactate <=> 3-Hydroxy-3-methyl-2-oxobutanoic acid (R05071, EC 1.1.1.86). Catalysed by ketol-acid reductoisomerase: ilvC (IGS75_06110).
Step 3: 3-Hydroxy-3-methyl-2-oxobutanoic acid <=> (R)-2,3-Dihydroxy-3-methylbutanoate. (R)-2,3-Dihydroxy-3-methylbutanoate + NADP+ <=> 3-Hydroxy-3-methyl-2-oxobutanoic acid + NADPH + H+ (R04440, EC 1.1.1.86). Catalysed by ketol-acid reductoisomerase: ilvC.
  Alternative to steps 2-3: (S)-2-Acetolactate => (R)-2,3-Dihydroxy-3-methylbutanoate. (R)-2,3-Dihydroxy-3-methylbutanoate + NADP+ <=> (S)-2-Acetolactate + NADPH + H+ (R04439, EC 1.1.1.86). Catalysed by ketol-acid reductoisomerase: ilvC.
Step 4: (R)-2,3-Dihydroxy-3-methylbutanoate => 3-Methyl-2-oxobutanoic acid. (R)-2,3-Dihydroxy-3-methylbutanoate <=> 3-Methyl-2-oxobutanoic acid + H2O (R04441, EC 4.2.1.9). Catalysed by dihydroxy-acid dehydratase: ilvD (IGS75_13380).
Step 5: 3-Methyl-2-oxobutanoic acid => L-Valine. L-Valine + 2-Oxoglutarate <=> 3-Methyl-2-oxobutanoic acid + L-Glutamate (R01214, EC 2.6.1.42). Catalysed by branched-chain amino acid aminotransferase: IGS75_02740, IGS75_10600.
Step 6: New starting compound: 2-Oxobutanoate => (S)-2-Aceto-2-hydroxybutanoate. Pyruvate + 2-Oxobutanoate <=> (S)-2-Aceto-2-hydroxybutanoate + CO2 (R08648, EC 2.2.1.6). Catalysed by acetolactate synthase I/II/III large subunit: ilvB; acetolactate synthase I/III small subunit: ilvN.
Step 7: (S)-2-Aceto-2-hydroxybutanoate <=> (R)-3-Hydroxy-3-methyl-2-oxopentanoate (R05069, EC 1.1.1.86). Catalysed by ketol-acid reductoisomerase: ilvC.
Step 8: (R)-3-Hydroxy-3-methyl-2-oxopentanoate <=> (R)-2,3-Dihydroxy-3-methylpentanoate. (R)-2,3-Dihydroxy-3-methylpentanoate + NADP+ <=> (R)-3-Hydroxy-3-methyl-2-oxopentanoate + NADPH + H+ (R05068, EC 1.1.1.86). Catalysed by ketol-acid reductoisomerase: ilvC.
Step 9: (R)-2,3-Dihydroxy-3-methylpentanoate => (S)-3-Methyl-2-oxopentanoic acid. (R)-2,3-Dihydroxy-3-methylpentanoate <=> (S)-3-Methyl-2-oxopentanoic acid + H2O (R05070, EC 4.2.1.9). Catalysed by dihydroxy-acid dehydratase: ilvD.
Step 10: (S)-3-Methyl-2-oxopentanoic acid => L-Isoleucine. L-Isoleucine + 2-Oxoglutarate <=> (S)-3-Methyl-2-oxopentanoic acid + L-Glutamate (R02199, EC 2.6.1.42). Catalysed by branched-chain amino acid aminotransferase: IGS75_02740, IGS75_10600.

Leucine biosynthesis, 2-oxoisovalerate => 2-oxoisocaproate (module M00432, complete in this genome):
Step 1: 3-Methyl-2-oxobutanoic acid + Acetyl-CoA => alpha-Isopropylmalate. alpha-Isopropylmalate + CoA <=> Acetyl-CoA + 3-Methyl-2-oxobutanoic acid + H2O (R01213, EC 2.3.3.13). Catalysed by 2-isopropylmalate synthase: IGS75_10050.
Step 2: alpha-Isopropylmalate <=> (2R,3S)-3-Isopropylmalate. alpha-Isopropylmalate <=> 2-Isopropylmaleate + H2O (R03968, EC 4.2.1.33). Catalysed by 3-isopropylmalate/(R)-2-methylmalate dehydratase large subunit: leuC (IGS75_01155); 3-isopropylmalate/(R)-2-methylmalate dehydratase small subunit: leuD (IGS75_01150). Then: (2R,3S)-3-Isopropylmalate <=> 2-Isopropylmaleate + H2O (R04001, EC 4.2.1.33). Catalysed by 3-isopropylmalate/(R)-2-methylmalate dehydratase large subunit: leuC; 3-isopropylmalate/(R)-2-methylmalate dehydratase small subunit: leuD.
Step 3: (2R,3S)-3-Isopropylmalate => 4-Methyl-2-oxopentanoate. (2R,3S)-3-Isopropylmalate + NAD+ <=> (2S)-2-Isopropyl-3-oxosuccinate + NADH + H+ (R04426, EC 1.1.1.85). Catalysed by 3-isopropylmalate dehydrogenase: leuB (IGS75_01145). Then: 4-Methyl-2-oxopentanoate + CO2 <=> (2S)-2-Isopropyl-3-oxosuccinate (R01652). Non-enzymatic.

Isoleucine biosynthesis, pyruvate => 2-oxobutanoate (module M00535, partly present):
Step 1: Pyruvate => (R)-2-Methylmalate. Reaction R07399. No gene is listed for this step.
Step 2: (R)-2-Methylmalate => 2-Methylmaleate. (R)-2-Methylmalate <=> 2-Methylmaleate + H2O (R03896, EC 4.2.1.35). Catalysed by 3-isopropylmalate/(R)-2-methylmalate dehydratase large subunit: leuC; 3-isopropylmalate/(R)-2-methylmalate dehydratase small subunit: leuD.
Step 3: 2-Methylmaleate => D-erythro-3-Methylmalate. 2-Methylmaleate + H2O <=> D-erythro-3-Methylmalate (R03898, EC 4.2.1.35). Catalysed by 3-isopropylmalate/(R)-2-methylmalate dehydratase large subunit: leuC; 3-isopropylmalate/(R)-2-methylmalate dehydratase small subunit: leuD.
Step 4: D-erythro-3-Methylmalate => 2-Oxobutanoate. 2-Oxobutanoate + CO2 + NADH + H+ <=> D-erythro-3-Methylmalate + NAD+ (R00994, EC 1.1.1.85). Catalysed by 3-isopropylmalate dehydrogenase: leuB.

Further reactions:
  L-Threonine => 2-Oxobutanoate. L-Threonine <=> 2-Oxobutanoate + Ammonia (R00996, EC 4.3.1.19). Catalysed by threonine dehydratase: IGS75_02125.
  L-Leucine <=> 4-Methyl-2-oxopentanoate. L-Leucine + 2-Oxoglutarate <=> 4-Methyl-2-oxopentanoate + L-Glutamate (R01090, EC 2.6.1.42). Catalysed by branched-chain amino acid aminotransferase: IGS75_02740, IGS75_10600.

Modules complete in this genome:
  Valine/isoleucine biosynthesis, pyruvate => valine / 2-oxobutanoate => isoleucine (M00019)
  Isoleucine biosynthesis, threonine => 2-oxobutanoate => isoleucine (M00570)
  Leucine biosynthesis, 2-oxoisovalerate => 2-oxoisocaproate (M00432)
